Organism: Methylophaga nitratireducenticrescens JAM1, genome GCF_000260985.4 (Gammaproteobacteria); 14 of 15 orthologous groups of one pathway present.

- NuoB, NADH:ubiquinone oxidoreductase 20 kD subunit (chain B) or related Fe-S oxidoreductase (COG0377; EC 7.1.1.2): Q7A_RS12730 (WP_014708022.1, 162 aa)
  a ubiquinone + NADH + 5 H(+)(in) = a ubiquinol + NAD(+) + 4 H(+)(out)
- NuoD, NADH:ubiquinone oxidoreductase 49 kD subunit (chain D) (COG0649; EC 7.1.1.2): Q7A_RS12720 (WP_014708020.1, 417 aa)
  a ubiquinone + NADH + 5 H(+)(in) = a ubiquinol + NAD(+) + 4 H(+)(out)
- NuoK, NADH:ubiquinone oxidoreductase subunit 11 or 4L (chain K) (COG0713; EC 7.1.1.2): Q7A_RS12685 (WP_014708013.1, 101 aa)
  a ubiquinone + NADH + 5 H(+)(in) = a ubiquinol + NAD(+) + 4 H(+)(out)
- NuoA, NADH:ubiquinone oxidoreductase subunit 3 (chain A) (COG0838; EC 7.1.1.2): Q7A_RS12735 (WP_041354701.1, 118 aa)
  a ubiquinone + NADH + 5 H(+)(in) = a ubiquinol + NAD(+) + 4 H(+)(out)
- NuoJ, NADH:ubiquinone oxidoreductase subunit 6 (chain J) (COG0839; EC 7.1.1.2): Q7A_RS12690 (WP_014708014.1, 202 aa)
  a ubiquinone + NADH + 5 H(+)(in) = a ubiquinol + NAD(+) + 4 H(+)(out)
- NuoC, NADH:ubiquinone oxidoreductase 27 kD subunit (chain C) (COG0852; EC 7.1.1.2): Q7A_RS12725 (WP_014708021.1, 222 aa)
  a ubiquinone + NADH + 5 H(+)(in) = a ubiquinol + NAD(+) + 4 H(+)(out)
- NuoH, NADH:ubiquinone oxidoreductase subunit 1 (chain H) (COG1005; EC 7.1.1.2): Q7A_RS12700 (WP_014708016.1, 350 aa)
  a ubiquinone + NADH + 5 H(+)(in) = a ubiquinol + NAD(+) + 4 H(+)(out)
- NuoN, NADH:ubiquinone oxidoreductase subunit 2 (chain N) (COG1007; EC 7.1.1.2): Q7A_RS12670 (WP_014708010.1, 477 aa)
  a ubiquinone + NADH + 5 H(+)(in) = a ubiquinol + NAD(+) + 4 H(+)(out)
- NuoM, NADH:ubiquinone oxidoreductase subunit 4 (chain M) (COG1008; EC 7.1.1.2): Q7A_RS12675 (WP_014708011.1, 506 aa)
  a ubiquinone + NADH + 5 H(+)(in) = a ubiquinol + NAD(+) + 4 H(+)(out)
- NuoL, Membrane H+-translocase/NADH:ubiquinone oxidoreductase subunit 5 (chain L)/Multisubunit Na+/H+ antiporter, MnhA subunit (COG1009; EC 7.1.1.2): Q7A_RS11725 (WP_014707816.1, 939 aa), Q7A_RS12680 (WP_014708012.1, 645 aa)
  a ubiquinone + NADH + 5 H(+)(in) = a ubiquinol + NAD(+) + 4 H(+)(out)
- NuoG, NADH dehydrogenase/NADH:ubiquinone oxidoreductase 75 kD subunit (chain G) (COG1034; EC 7.1.1.2): Q7A_RS12705 (WP_014708017.1, 787 aa)
  a ubiquinone + NADH + 5 H(+)(in) = a ubiquinol + NAD(+) + 4 H(+)(out)
- NuoI, Formate hydrogenlyase subunit 6/NADH:ubiquinone oxidoreductase 23 kD subunit (chain I) (COG1143; EC 7.1.1.2): Q7A_RS06205 (WP_014706483.1, 84 aa), Q7A_RS12695 (WP_014708015.1, 163 aa)
  a ubiquinone + NADH + 5 H(+)(in) = a ubiquinol + NAD(+) + 4 H(+)(out)
- NuoF, NADH:ubiquinone oxidoreductase, NADH-binding 51 kD subunit (chain F) (COG1894; EC 7.1.1.2): Q7A_RS03865 (WP_014706026.1, 515 aa), Q7A_RS04365 (WP_014706119.1, 565 aa), Q7A_RS12710 (WP_041354699.1, 433 aa)
  a ubiquinone + NADH + 5 H(+)(in) = a ubiquinol + NAD(+) + 4 H(+)(out)
- NuoE, NADH:ubiquinone oxidoreductase 24 kD subunit (chain E) (COG1905; EC 7.1.1.2): Q7A_RS03870 (WP_014706027.1, 163 aa), Q7A_RS04365 (WP_014706119.1, 565 aa), Q7A_RS12715 (WP_014708019.1, 170 aa)
  a ubiquinone + NADH + 5 H(+)(in) = a ubiquinol + NAD(+) + 4 H(+)(out)
Not found in this genome: NDUFA12 (COG3761)

Pathway or system: NADH dehydrogenase.
